Carbohydrate-active enzymes of one genome, by CAZy family (locus or protein name [GenBank protein]).
Glycoside Hydrolases (GH) in 35 proteins; GlycosylTransferases (GT) in 51 proteins; Carbohydrate Esterases (CE) in 2 proteins; Auxiliary Activitys (AA) in 1 proteins; Carbohydrate-Binding Modules (CBM) in 12 proteins

GH1
  ACK3F5_11005 [XWY12031.1]
GH3
  ACK3F5_16440 (NagZ) [XWY09022.1]
GH4
  ACK3F5_16730 [XWY09073.1]
GH5
  ACK3F5_06825 (RavA) [XWY11305.1]
GH13
  ACK3F5_20655 (CycA) [XWY09793.1]
  ACK3F5_14840 (TreC) [XWY08747.1]
GH16
  ACK3F5_18690 [XWY09435.1]
GH18
  ACK3F5_18025 [XWY09309.1]
GH18+CBM5
  ACK3F5_18610 [XWY09419.1]
GH19
  ACK3F5_07615 (fragment) [XWY11431.1]
  ACK3F5_07655 [XWY11439.1]
GH20
  ACK3F5_00940 [XWY10265.1]
GH23
  ACK3F5_10885 (SltY) [XWY12008.1]
  ACK3F5_01740 (MltC) [XWY10392.1]
  ACK3F5_14715 (MltF) [XWY08724.1]
  ACK3F5_17085 [XWY09140.1]
GH23+CBM50+CBM50
  ACK3F5_12510 (MltD) [XWY08331.1]
GH24
  ACK3F5_01760 [XWY10395.1]
GH36
  ACK3F5_12175 [XWY12240.1]
  ACK3F5_12175 [XWY12240.1]
GH73
  ACK3F5_20870 (FlgJ) [XWY09832.1]
  ACK3F5_04060 [XWY10825.1]
GH77
  ACK3F5_10075 (MalQ) [XWY11867.1]
GH102
  ACK3F5_11245 (MltA) [XWY12074.1]
  ACK3F5_11245 (MltA) [XWY12074.1]
GH135
  ACK3F5_06790 (AtpI) [XWY11298.1]
GHnc
  ACK3F5_23035 [XWY10215.1]
  ACK3F5_00700 [XWY10228.1]
  ACK3F5_07640 (fragment) [XWY11436.1]
  ACK3F5_02650 [XWY10564.1]
  ACK3F5_08225 [XWY11537.1]
  ACK3F5_00370 (fragment) [XWY08237.1]
  ACK3F5_00135 (fragment) [XWY08193.1]
GT1
  ACK3F5_21460 [XWY09934.1]
  ACK3F5_21450 [XWY09932.1]
  ACK3F5_21455 [XWY09933.1]
GT2
  ACK3F5_17140 (ArnC) [XWY09149.1]
  ACK3F5_18330 [XWY09368.1]
  ACK3F5_06395 [XWY11225.1]
  ACK3F5_06240 [XWY11196.1]
  ACK3F5_06240 [XWY11196.1]
  ACK3F5_10620 [XWY11961.1]
  ACK3F5_10620 [XWY11961.1]
  ACK3F5_15880 [XWY08924.1]
  ACK3F5_14555 [XWY08694.1]
  ACK3F5_21630 [XWY09964.1]
  ACK3F5_14550 [XWY08693.1]
GT4
  ACK3F5_06380 [XWY11222.1]
  ACK3F5_06420 [XWY11230.1]
  ACK3F5_06280 [XWY11203.1]
  ACK3F5_06385 [XWY11223.1]
  ACK3F5_06385 [XWY11223.1]
  ACK3F5_06430 [XWY11232.1]
  ACK3F5_06430 [XWY11232.1]
  ACK3F5_15885 (fragment) [XWY08925.1]
  ACK3F5_06180 [XWY11185.1]
  ACK3F5_06415 [XWY11229.1]
  ACK3F5_10015 (WaaB) [XWY11856.1]
  ACK3F5_21625 [XWY09963.1]
  ACK3F5_06170 [XWY11183.1]
  ACK3F5_06260 [XWY11199.1]
  ACK3F5_14540 (fragment) [XWY08691.1]
  ACK3F5_14535 (fragment) [XWY08690.1]
GT9
  ACK3F5_06355 (RfaF) [XWY11217.1]
  ACK3F5_06360 (RfaC) [XWY11218.1]
  ACK3F5_06375 (RfaQ) [XWY11221.1]
  ACK3F5_06425 [XWY11231.1]
  ACK3F5_02200 [XWY10475.1]
GT19
  ACK3F5_11540 (LpxB) [XWY12128.1]
GT25
  ACK3F5_16190 [XWY08975.1]
GT26
  ACK3F5_05355 (WecG) [XWY11050.1]
GT28
  ACK3F5_13620 (MurG) [XWY08530.1]
GT30
  ACK3F5_06390 (WaaA) [XWY11224.1]
GT32
  ACK3F5_15875 (fragment) [XWY08923.1]
  ACK3F5_18820 [XWY09461.1]
GT35
  ACK3F5_10080 (MalP) [XWY11868.1]
GT51
  ACK3F5_06990 (MrcA) [XWY11333.1]
  ACK3F5_14920 (PbpC) [XWY08761.1]
  ACK3F5_12300 (MrcB) [XWY08292.1]
  ACK3F5_03005 (MtgA) [XWY10624.1]
GT56
  ACK3F5_05365 [XWY11052.1]
GT81
  ACK3F5_11965 [XWY12202.1]
GT83
  ACK3F5_17155 (ArnT) [XWY09152.1]
GT119
  ACK3F5_13615 (FtsW) [XWY08529.1]
  ACK3F5_01115 (MrdB) [XWY10287.1]
GT120
  ACK3F5_05360 (WzyE) [XWY11051.1]
  ACK3F5_05360 (WzyE) [XWY11051.1]
GT121
  ACK3F5_06410 (RfaL) [XWY11228.1]
GT135
  ACK3F5_06250 (WzY) (fragment) [XWY11198.1]
CE9
  ACK3F5_00985 (NagA) [XWY10270.1]
CE11
  ACK3F5_13650 (LpxC) [XWY12358.1]
AA10
  ACK3F5_18515 [XWY09402.1]
CBM2+GH18
  ACK3F5_20910 (FlgB) [XWY09840.1]
CBM5+GH18
  ACK3F5_18040 [XWY09312.1]
CBM41+CBM48+GH13
  ACK3F5_23330 (PulA) [XWY12524.1]
  ACK3F5_07090 (PulA) [XWY11350.1]
  ACK3F5_07090 (PulA) [XWY11350.1]
CBM50
  ACK3F5_19920 (MepM) [XWY09665.1]
  ACK3F5_11740 (NlpD) [XWY12160.1]
  ACK3F5_11740 (NlpD) [XWY12160.1]
CBM92
  ACK3F5_03460 [XWY10712.1]
  ACK3F5_03465 [XWY10713.1]
  ACK3F5_03465 [XWY10713.1]

This is Photorhabdus asymbiotica UENP.